Organism: Citrobacter koseri ATCC BAA-895. Proteins placed by automatic annotation (unreviewed entries).

Sub-pathway: L-proline from L-glutamate 5-semialdehyde
Step 1 of 1: pyrroline-5-carboxylate reductase (EC 1.5.1.2). Genes: proC (CKO_02785, A8AK78)
  L-proline + NAD(+) = (S)-1-pyrroline-5-carboxylate + NADH + 2 H(+) [RHEA:14105]
  L-proline + NADP(+) = (S)-1-pyrroline-5-carboxylate + NADPH + 2 H(+) [RHEA:14109]

Pathway: L-proline biosynthesis (amino-acid biosynthesis) in Citrobacter koseri ATCC BAA-895.
